methyl indole-3-acetate interconversion

Organism: Sphagnum fallax
Source: SfallaxCyc enzyme list, placed on PMN pathways by enzyme name (computationally predicted pathway/genome database)

Identifier: PWY0A-6303
Synonyms: MeIAA interconversion; Methyl IAA biosynthesis; MeIAA biosynthesis
Pathway class: Auxin Biosynthesis
Linked pathways: (indol-3-yl)acetate -> indole-3-acetate biosynthesis II
Evidence in the reference record: experimental
References: PMID 16169896, 18467465, 19369216

Summary (from the reference record of this pathway):
Indole-3-acetic acid (IAA) is an abundant form of the potent phytohormone auxin. It affects many aspects of plant growth and development and also participates in responses to biotic and abiotic stimuli [PMID 15749753, 18541211]. IAA can be conjugated to a number of small molecules, including sugars and amino acids and it can be modified with additional functional groups, including a methyl group. All of these additions, including methylation, can affect the biological activity and biochemical properties of this important hormone [PMID 15749753]. The biological relevance of methyl IAA (MeIAA) is still under investigation. The addition of a methyl group to IAA converts it from an acid to a nonpolar compound and should enable it to cross membranes more easily. [PMID 18467465]. Some experiments suggest that MeIAA is an inactive form of IAA [PMID 18467465]. On the other hand, several studies have shown that the exogenous application of MeIAA can cause auxin-like phenotypic changes in plants, and, in some cases, the phenotypes are even stronger than when IAA is applied directly [PMID 16169896, 17926040]. Therefore, if MeIAA is inactive, this suggests that plants must have adequate levels of MeIAA methylesterase activity to convert exogenously applied MeIAA to IAA. Endogenous MeIAA, like methyl salicylate [PMID 17916738], may be a transport form of the hormone that is moved from its site of production to a site of auxin activity and then transformed into active IAA by methylesterases [PMID 18467465]. MeIAA is difficult to detect in plants [PMID 16169896, 18467465], and this compound only accumulates at very low levels in Arabidopsis [PMID 18367217] however it has been observed in a number of plant species (catalogued in KNApSAcK). In addition, the phenotypic effects caused by changes the levels of IAMT or MES activity in plants argue that this pathway is important for normal plant growth and development [PMID 16169896, 18467465]. Additional work will be needed to clarify the biological role of MeIAA and to identify the taxonomic distribution of this pathway that can reversibly methylate an important regulator of plant growth, development, and environmental response. Please note: Neither MeIAA nor MeIAA methylesterase activity have been experimentally verified in Populus trichocarpa or Picea glauca even though both have active IAA methyltransferases [PMID 17499822, 19369216]. However, it seems likely that the back reaction occurs. Notably, Populus trichocarpa and other Picea species do have predicted proteins with high similarity to the MeIAA methylesterase from Arabidopsis.

Reaction steps:
1. S-adenosyl-L-methionine + (indol-3-yl)acetate => methyl (indol-3-yl)acetate + S-adenosyl-L-homocysteine (EC 2.1.1.278; RXN-9825)
   enzyme: indole-3-acetate carboxyl methyltransferase, encoded by Sphfalx15G097500, Sphfalx08G108100, Sphfalx04G044700
   follows step 2
2. methyl (indol-3-yl)acetate + H2O => (indol-3-yl)acetate + methanol (EC 3.1.1.1; RXN0A-10711)
   enzyme: carboxylesterase, encoded by Sphfalx06G080300, Sphfalx13G127800, Sphfalx14G018100, Sphfalx14G018200, Sphfalx01G113600, Sphfalx15G029200, Sphfalx01G146200, Sphfalx08G014300, Sphfalx02G185800, Sphfalx10G017300, Sphfalx04G003500, Sphfalx19G037700
   enzyme: Carboxylesterase, encoded by Sphfalx02G029100

Genes (16): Sphfalx15G097500, Sphfalx08G108100, Sphfalx04G044700, Sphfalx06G080300, Sphfalx13G127800, Sphfalx14G018100, Sphfalx14G018200, Sphfalx01G113600, Sphfalx15G029200, Sphfalx01G146200, Sphfalx08G014300, Sphfalx02G029100, Sphfalx02G185800, Sphfalx10G017300, Sphfalx04G003500, Sphfalx19G037700
